Organism: Amnibacterium setariae. Proteins placed by automatic annotation (unreviewed entries).

Sub-pathway: (S)-allantoin from urate
Step 1 of 3: factor independent urate hydroxylase (EC 1.7.3.3). Genes: pucL (D1781_15925, A0A3A1TTM3)
  urate + O2 + H2O = 5-hydroxyisourate + H2O2 [RHEA:21368]

Pathway: urate degradation (purine metabolism) in Amnibacterium setariae.
